# Protein processing in endoplasmic reticulum - Shouchella hunanensis
KEGG pathway shua04141
Organism: Shouchella hunanensis (Prokaryotes > Bacteria > Bacilli > Shouchella)
Genes are placed on KEGG's reference pathway by orthology. The organism may not use every step.
Class: Genetic Information Processing > Folding, sorting and degradation

## Genes
* htpG (PQ477_13325): molecular chaperone HtpG [K04079]
* PQ477_19545: Hsp20/alpha crystallin family protein [K13993]
